# DNA replication - Roseibium porphyridii
KEGG pathway rpop03030
Organism: Roseibium porphyridii (Prokaryotes > Bacteria > Alphaproteobacteria > Roseibium)
Genes are placed on KEGG's reference pathway by orthology. The organism may not use every step.
Class: Genetic Information Processing > Replication and repair

Genes:
  dnaQ (K1718_01995): DNA polymerase III subunit epsilon [K02342; EC 2.7.7.7]
  K1718_09495: 3'-5' exonuclease [K02342; EC 2.7.7.7]
  dnaE (K1718_14485): DNA polymerase III subunit alpha [K02337; EC 2.7.7.7]
  K1718_26790: DNA polymerase III subunit gamma/tau [K02343; EC 2.7.7.7]
  K1718_15025: DNA polymerase III subunit delta' [K02341; EC 2.7.7.7]
  holA (K1718_03365): DNA polymerase III subunit delta [K02340; EC 2.7.7.7]
  K1718_17860: DNA polymerase III subunit chi [K02339; EC 2.7.7.7]
  dnaN (K1718_00010): DNA polymerase III subunit beta [K02338; EC 2.7.7.7]
  K1718_17955: replicative DNA helicase [K02314; EC 5.6.2.3]
  dnaG (K1718_09205): DNA primase [K02316; EC 2.7.7.101]
  K1718_15670: single-stranded DNA-binding protein [K03111]
  rnhA (K1718_22700): ribonuclease HI [K03469; EC 3.1.26.4]
  K1718_22505: ribonuclease HII [K03470; EC 3.1.26.4]
  polA (K1718_01750): DNA polymerase I [K02335; EC 2.7.7.7]
  ligA (K1718_09930): NAD-dependent DNA ligase LigA [K01972; EC 6.5.1.2]
